One subsystem of AGORA2 Dorea formicigenerans ERR2230157, a genome-scale metabolic model of Dorea formicigenerans ERR2230157, version 2.01: 3 reactions and 4 genes.

- NAD+ + Prephenate → 3-(4-hydroxyphenyl)pyruvate + CO2 + NADH in the cytosol. prephenate dehydrogenase (EC 1.3.1.12), encoded by ERR2230157.contigs.RAST.CDS.2985. MetaNetX MNXR4402.
- 2-Oxoglutarate + L-tyrosine ⇌ 3-(4-hydroxyphenyl)pyruvate + L-glutamate in the cytosol. Tyrosine Transaminase (EC 2.6.1.1, 2.6.1.5, 2.6.1.57, 2.6.1.9), encoded by (ERR2230157.contigs.RAST.CDS.597 or ERR2230157.contigs.RAST.CDS.1729) or ERR2230157.contigs.RAST.CDS.597 or (ERR2230157.contigs.RAST.CDS.598 and unknown gene). KEGG R00734; MetaNetX MNXR105000.
- NADP+ + Prephenate → 3-(4-hydroxyphenyl)pyruvate + CO2 + NADPH in the cytosol. PrephenateNADP+ oxidoreductase(decarboxylating) (EC 1.3.1.13), encoded by ERR2230157.contigs.RAST.CDS.2985. MetaNetX MNXR4403.

Subsystem: Tyrosine metabolism